Organism: Citrus clementina
Source: MapMan bin assignment (PLAZA 5.0)

Scaffold component (1):
- LOC18033678 (uncharacterized protein ycf39)

Component OHP1 (1):
LOC18037918

Component OHP2 (1):
LOC18041021

MapMan bin: Photosynthesis > photophosphorylation > photosystem II > assembly > HCF244-OHP assembly factor complex
Identifier: 1.1.1.3.7
Parent bin: Photosynthesis > photophosphorylation > photosystem II > assembly
Child terms with annotated genes: Photosynthesis > photophosphorylation > photosystem II > assembly > HCF244-OHP assembly factor complex > scaffold component HCF244 (1); Photosynthesis > photophosphorylation > photosystem II > assembly > HCF244-OHP assembly factor complex > component OHP1 (1); Photosynthesis > photophosphorylation > photosystem II > assembly > HCF244-OHP assembly factor complex > component OHP2 (1)
